Biotin biosynthesis in Brevundimonas subvibrioides ATCC 15264

Class: Cofactor biosynthesis. Proteins placed by automatic annotation (unreviewed entries).

Sub-pathway: 7,8-diaminononanoate from 8-amino-7-oxononanoate (SAM route)
Step 1 of 1: adenosylmethionine--8-amino-7-oxononanoate transaminase (EC 2.6.1.62). Genes: bioA (Bresu_2820, D9QMX1)
  (8S)-8-amino-7-oxononanoate + S-adenosyl-L-methionine = S-adenosyl-4-methylsulfanyl-2-oxobutanoate + (7R,8S)-7,8-diammoniononanoate [RHEA:16861]

Sub-pathway: biotin from 7,8-diaminononanoate
Step 1 of 2: dethiobiotin synthase (EC 6.3.3.3). Genes: bioD (Bresu_2821, D9QMX2)
  (7R,8S)-7,8-diammoniononanoate + CO2 + ATP = (4R,5S)-dethiobiotin + ADP + phosphate + 3 H(+) [RHEA:15805]
  (7R,8S)-8-amino-7-(carboxyamino)nonanoate + ATP = (4R,5S)-dethiobiotin + ADP + phosphate + H(+) [RHEA:63684]
Step 2 of 2: biotin synthase (EC 2.8.1.6). Genes: bioB (Bresu_0036, D9QHS6)
  (4R,5S)-dethiobiotin + (sulfur carrier)-SH + 2 reduced [2Fe-2S]-[ferredoxin] + 2 S-adenosyl-L-methionine = (sulfur carrier)-H + biotin + 2 5'-deoxyadenosine + 2 L-methionine + 2 oxidized [2Fe-2S]-[ferredoxin] [RHEA:22060]
